Homologous recombination - Roseibium aggregatum
KEGG pathway ragg03440
Organism: Roseibium aggregatum (Prokaryotes > Bacteria > Alphaproteobacteria > Roseibium)
The steps and any description are KEGG's general ones. This genome's genes are matched to them by orthology.
Class: Genetic Information Processing > Replication and repair

Genes:
- recJ (QUB73_16790): (GenBank) single-stranded-DNA-specific exonuclease RecJ [K07462; EC 3.1.-.-]
- QUB73_15835: single-stranded DNA-binding protein [K03111]
- QUB73_26880: single-stranded DNA-binding protein [K03111]
- recF (QUB73_00015): (GenBank) DNA replication/repair protein RecF [K03629]
- recO (QUB73_18930): (GenBank) DNA repair protein RecO [K03584]
- recR (QUB73_26100): (GenBank) recombination mediator RecR [K06187]
- recA (QUB73_11325): (GenBank) recombinase RecA [K03553]
- polA (QUB73_01375): (GenBank) DNA polymerase I [K02335; EC 2.7.7.7]
- ruvA (QUB73_05825): (GenBank) Holliday junction branch migration protein RuvA [K03550]
- ruvB (QUB73_05835): (GenBank) Holliday junction branch migration DNA helicase RuvB [K03551; EC 5.6.2.4]
- ruvC (QUB73_05820): (GenBank) crossover junction endodeoxyribonuclease RuvC [K01159; EC 3.1.21.10]
- recG (QUB73_15085): (GenBank) ATP-dependent DNA helicase RecG [K03655; EC 5.6.2.4]
- dnaE (QUB73_14525): (GenBank) DNA polymerase III subunit alpha [K02337; EC 2.7.7.7]
- dnaN (QUB73_00010): (GenBank) DNA polymerase III subunit beta [K02338; EC 2.7.7.7]
- QUB73_26110: DNA polymerase III subunit gamma/tau [K02343; EC 2.7.7.7]
- holA (QUB73_01820): (GenBank) DNA polymerase III subunit delta [K02340; EC 2.7.7.7]
- QUB73_15320: DNA polymerase III subunit delta' [K02341; EC 2.7.7.7]
- dnaQ (QUB73_01750): (GenBank) DNA polymerase III subunit epsilon [K02342; EC 2.7.7.7]
- QUB73_17955: DNA polymerase III subunit chi [K02339; EC 2.7.7.7]
- QUB73_25890: primosomal protein N' [K04066; EC 5.6.2.4]
